Organism: Geobacillus thermopakistaniensis. Proteins placed by automatic annotation (unreviewed entries).

Other members. Genes: lspA (T260_09520, A0A7U9P687)

Pathway: lipoprotein biosynthesis (signal peptide cleavage) (protein modification) in Geobacillus thermopakistaniensis.
